NAA38: predicted functional interactions
Reactome functional interaction network. Organism: Homo sapiens.

- NAA38 has a predicted functional interaction (classifier score) with API5 (0.91).